A KEGG organism pathway
Organism: Sutterella wadsworthensis (Prokaryotes > Bacteria > Betaproteobacteria > Sutterella)
Genes are placed on KEGG's reference pathway by orthology. The organism may not use every step.

[Reaction sequence 1]
(1) Nitrate => Nitrite. Nitrite + Acceptor + H2O <=> Nitrate + Reduced acceptor (R00798, EC 1.7.99.-). Catalysed by nitrate reductase (cytochrome): napA (I6J16_10195); nitrate reductase (cytochrome), electron transfer subunit: I6J16_10210. Alternatively: 2 Ferrocytochrome + Nitrate <=> 2 Ferricytochrome + Nitrite + H2O (R03071, EC 1.9.6.1). Catalysed by nitrate reductase (cytochrome): napA.
(2) Nitrite => Ammonia. Ammonia + 2 H2O + 6 Ferricytochrome c <=> Nitrite + 6 Ferrocytochrome c + 6 H+ (R05712, EC 1.7.2.2). Catalysed by nitrite reductase (cytochrome c-552): I6J16_02350.

[Further reactions]
* Carbamoyl phosphate => Carbamate. ATP + Carbamate <=> ADP + Carbamoyl phosphate (R01395, EC 2.7.2.2). Catalysed by carbamate kinase: arcC (I6J16_12080).
* L-Glutamate <=> Ammonia. L-Glutamate + NADP+ + H2O <=> 2-Oxoglutarate + Ammonia + NADPH + H+ (R00248, EC 1.4.1.13). Catalysed by glutamate synthase (NADPH) large chain: I6J16_03030; glutamate synthase (NADPH) small chain: I6J16_03035.
* L-Glutamine => L-Glutamate. 2 L-Glutamate + NADP+ <=> L-Glutamine + 2-Oxoglutarate + NADPH + H+ (R00114, EC 1.4.1.13). Catalysed by glutamate synthase (NADPH) large chain: I6J16_03030; glutamate synthase (NADPH) small chain: I6J16_03035.
* CO2 => HCO3-. HCO3- + H+ <=> CO2 + H2O (R10092, EC 4.2.1.1). Catalysed by carbonic anhydrase: I6J16_07840.
* 2-Nitropropane => Nitrite. Ethylnitronate + Oxygen + Reduced FMN <=> Acetaldehyde + Nitrite + FMN + H2O (R00025, EC 1.13.12.16). Catalysed by nitronate monooxygenase: I6J16_06210, I6J16_11670.

This pathway is Nitrogen metabolism - Sutterella wadsworthensis.
KEGG pathway sws00910
Class: Metabolism > Energy metabolism
